Pyridoxine 5'-phosphate biosynthesis in Fibrisoma limi BUZ 3

Class: Cofactor biosynthesis. Proteins placed by automatic annotation (unreviewed entries).

Sub-pathway: pyridoxine 5'-phosphate from D-erythrose 4-phosphate
Step 5 of 5: pyridoxine 5'-phosphate synthase (EC 2.6.99.2). Genes: pdxJ (BN8_05485, I2GQI8)
  3-amino-2-oxopropyl phosphate + 1-deoxy-D-xylulose 5-phosphate = pyridoxine 5'-phosphate + phosphate + 2 H2O + H(+) [RHEA:15265]
